A KEGG organism pathway
Organism: Candidatus Andeanibacterium colombiense (Prokaryotes > Bacteria > Alphaproteobacteria > Andeanibacterium)
Genes are placed on KEGG's reference pathway by orthology. The organism may not use every step.

## Reaction sequence 1
Step 1: UDP-N-acetyl-alpha-D-glucosamine <=> UDP-N-acetyl-D-mannosamine (R00420, EC 5.1.3.14). Catalysed by UDP-N-acetylglucosamine 2-epimerase (non-hydrolysing): wecB (P0Y56_10905).
Step 2: UDP-N-acetyl-D-mannosamine => UDP-N-acetyl-D-mannosaminouronate. UDP-N-acetyl-D-mannosamine + 2 NAD+ + H2O <=> UDP-N-acetyl-D-mannosaminouronate + 2 NADH + 2 H+ (R03317, EC 1.1.1.336). Catalysed by UDP-N-acetyl-D-mannosaminuronic acid dehydrogenase: wecC (P0Y56_10910).

## Further reactions
UDP-glucose => UDP-glucuronate. UDP-glucose + H2O + 2 NAD+ <=> UDP-glucuronate + 2 NADH + 2 H+ (R00286, EC 1.1.1.22). Catalysed by UDPglucose 6-dehydrogenase: P0Y56_13860.
D-Mannose 1-phosphate <=> GDP-mannose. GTP + D-Mannose 1-phosphate <=> Diphosphate + GDP-mannose (R00885, EC 2.7.7.13). Catalysed by mannose-1-phosphate guanylyltransferase / mannose-6-phosphate isomerase: P0Y56_12685.
D-Glucose 1-phosphate <=> UDP-glucose. UTP + D-Glucose 1-phosphate <=> Diphosphate + UDP-glucose (R00289, EC 2.7.7.9). Catalysed by UTP--glucose-1-phosphate uridylyltransferase: P0Y56_09885.
N-Acetyl-alpha-D-glucosamine 1-phosphate => UDP-N-acetyl-alpha-D-glucosamine. UTP + N-Acetyl-alpha-D-glucosamine 1-phosphate <=> Diphosphate + UDP-N-acetyl-alpha-D-glucosamine (R00416, EC 2.7.7.23). Catalysed by bifunctional UDP-N-acetylglucosamine pyrophosphorylase / glucosamine-1-phosphate N-acetyltransferase: glmU (P0Y56_16785).

The pathway described above: O-Antigen nucleotide sugar biosynthesis - Candidatus Andeanibacterium colombiense
KEGG pathway acob00541
Class: Metabolism > Glycan biosynthesis and metabolism

## Modules complete in this genome
UDP-ManNAcA biosynthesis, UDP-GlcNAc => UDP-ManNAcA (M01014)
